Organism: Marinobacter fuscus. Proteins placed by automatic annotation (unreviewed entries).

Member: mannuronan 5-epimerase (EC 5.1.3.37). Genes: C7H09_10230 (A0A2T1KAL2)
  [(1->4)-beta-D-mannuronosyl](n) = [alginate](n) [RHEA:45572]

Pathway: alginate biosynthesis (glycan biosynthesis) in Marinobacter fuscus.
